Photosynthesis > photophosphorylation > ATP synthase complex > peripheral CF1 subcomplex > subunit beta
Chenopodium quinoa, MapMan bin assignment (PLAZA 5.0)

Identifier: 1.1.9.2.2
Parent bin: Photosynthesis > photophosphorylation > ATP synthase complex > peripheral CF1 subcomplex

Genes assigned to this bin (1):
- AUR62032524
